Organism: Riemerella anatipestifer ATCC 11845 = DSM 15868. Proteins placed by automatic annotation (unreviewed entries).

Sub-pathway: IMP from 5-formamido-1-(5-phospho-D-ribosyl)imidazole-4-carboxamide
Step 1 of 1: IMP cyclohydrolase (EC 3.5.4.10); phosphoribosylaminoimidazolecarboxamide formyltransferase (EC 2.1.2.3). Genes: purH (RA0C_0490, E4TBE9)
  IMP + H2O = 5-formamido-1-(5-phospho-D-ribosyl)imidazole-4-carboxamide [RHEA:18445]
  (6R)-10-formyltetrahydrofolate + 5-amino-1-(5-phospho-beta-D-ribosyl)imidazole-4-carboxamide = 5-formamido-1-(5-phospho-D-ribosyl)imidazole-4-carboxamide + (6S)-5,6,7,8-tetrahydrofolate [RHEA:22192]

Sub-pathway: N(1)-(5-phospho-D-ribosyl)glycinamide from 5-phospho-alpha-D-ribose 1-diphosphate
Step 1 of 2: amidophosphoribosyltransferase (EC 2.4.2.14). Genes: purF (RA0C_0458, E4TBB9)
  5-phospho-beta-D-ribosylamine + L-glutamate + diphosphate = 5-phospho-alpha-D-ribose 1-diphosphate + L-glutamine + H2O [RHEA:14905]
Step 2 of 2: phosphoribosylamine--glycine ligase (EC 6.3.4.13). Genes: purD (RA0C_0352, E4TB84)
  5-phospho-beta-D-ribosylamine + glycine + ATP = N(1)-(5-phospho-beta-D-ribosyl)glycinamide + ADP + phosphate + H(+) [RHEA:17453]

Sub-pathway: N(2)-formyl-N(1)-(5-phospho-D-ribosyl)glycinamide from N(1)-(5-phospho-D-ribosyl)glycinamide (10-formyl THF route)
Step 1 of 1: phosphoribosylglycinamide formyltransferase 1 (EC 2.1.2.2). Genes: purN (RA0C_0399, E4T8V1)
  N(1)-(5-phospho-beta-D-ribosyl)glycinamide + (6R)-10-formyltetrahydrofolate = N(2)-formyl-N(1)-(5-phospho-beta-D-ribosyl)glycinamide + (6S)-5,6,7,8-tetrahydrofolate + H(+) [RHEA:15053]

Sub-pathway: 5-amino-1-(5-phospho-D-ribosyl)imidazole from N(2)-formyl-N(1)-(5-phospho-D-ribosyl)glycinamide
Step 2 of 2: phosphoribosylformylglycinamidine cyclo-ligase (EC 6.3.3.1). Genes: purM (RA0C_0398, E4T8V0)
  2-formamido-N(1)-(5-O-phospho-beta-D-ribosyl)acetamidine + ATP = 5-amino-1-(5-phospho-beta-D-ribosyl)imidazole + ADP + phosphate + H(+) [RHEA:23032]

Sub-pathway: 5-amino-1-(5-phospho-D-ribosyl)imidazole-4-carboxylate from 5-amino-1-(5-phospho-D-ribosyl)imidazole (N5-CAIR route)
Step 1 of 2: 5-(carboxyamino)imidazole ribonucleotide synthase (EC 6.3.4.18). Genes: purK (RA0C_0882, E4TBI0)
  5-amino-1-(5-phospho-beta-D-ribosyl)imidazole + hydrogencarbonate + ATP = 5-carboxyamino-1-(5-phospho-D-ribosyl)imidazole + ADP + phosphate + 2 H(+) [RHEA:19317]
Step 2 of 2: 5-(carboxyamino)imidazole ribonucleotide mutase (EC 5.4.99.18). Genes: purE (RA0C_0883, E4TBI1)
  5-carboxyamino-1-(5-phospho-D-ribosyl)imidazole + H(+) = 5-amino-1-(5-phospho-D-ribosyl)imidazole-4-carboxylate [RHEA:13193]

Sub-pathway: 5-amino-1-(5-phospho-D-ribosyl)imidazole-4-carboxamide from 5-amino-1-(5-phospho-D-ribosyl)imidazole-4-carboxylate
Step 1 of 2: phosphoribosylaminoimidazolesuccinocarboxamide synthase (EC 6.3.2.6). Genes: purC (RA0C_0457, H8MD87)
  5-amino-1-(5-phospho-D-ribosyl)imidazole-4-carboxylate + L-aspartate + ATP = (2S)-2-[5-amino-1-(5-phospho-beta-D-ribosyl)imidazole-4-carboxamido]succinate + ADP + phosphate + 2 H(+) [RHEA:22628]
Step 2 of 2: adenylosuccinate lyase (EC 4.3.2.2). Genes: RA0C_0608 (E4T979)
  N(6)-(1,2-dicarboxyethyl)-AMP = fumarate + AMP [RHEA:16853]
  (2S)-2-[5-amino-1-(5-phospho-beta-D-ribosyl)imidazole-4-carboxamido]succinate = 5-amino-1-(5-phospho-beta-D-ribosyl)imidazole-4-carboxamide + fumarate [RHEA:23920]

Pathway: IMP biosynthesis via de novo pathway (purine metabolism) in Riemerella anatipestifer ATCC 11845 = DSM 15868.
